# Other glycan degradation - Bacteroides sp. CACC 737
KEGG pathway bace00511
Organism: Bacteroides sp. CACC 737 (Prokaryotes > Bacteria > Bacteroidota > Bacteroides)
Projected from a reference pathway through KEGG orthologs, so not all of it need apply to this organism.
Only part of this genome's gene assignments is listed here.
Class: Metabolism > Glycan biosynthesis and metabolism

## Genes
H1A11_02170: glycoside hydrolase family 2 protein [K01190; EC 3.2.1.23]
H1A11_13370: DUF4982 domain-containing protein [K01190; EC 3.2.1.23]
H1A11_14385: DUF4981 domain-containing protein [K01190; EC 3.2.1.23]
H1A11_01825: alpha-L-fucosidase [K01206; EC 3.2.1.51]
H1A11_16920: glycoside hydrolase family 95 protein [K15923; EC 3.2.1.51]
